LRFN1: predicted functional interactions
Reactome functional interaction network. Organism: Homo sapiens.

- LRFN1 has a predicted functional interaction (classifier score) with LRFN4 (0.89).